Organism: Taylorella asinigenitalis MCE3. Proteins placed by automatic annotation (unreviewed entries).

Sub-pathway: lipid IV(A) from (3R)-3-hydroxytetradecanoyl-[acyl-carrier-protein] and UDP-N-acetyl-alpha-D-glucosamine
Step 1 of 6: acyl-[acyl-carrier-protein]--UDP-N-acetylglucosamine O-acyltransferase (EC 2.3.1.129). Genes: lpxA (TASI_0877, G4Q9N0)
  a (3R)-hydroxyacyl-[ACP] + UDP-N-acetyl-alpha-D-glucosamine = a UDP-3-O-[(3R)-3-hydroxyacyl]-N-acetyl-alpha-D-glucosamine + holo-[ACP] [RHEA:67812]
Step 2 of 6: UDP-3-O-acyl-N-acetylglucosamine deacetylase (EC 3.5.1.108). Genes: lpxC (TASI_1276, G4QC50)
  a UDP-3-O-[(3R)-3-hydroxyacyl]-N-acetyl-alpha-D-glucosamine + H2O = a UDP-3-O-[(3R)-3-hydroxyacyl]-alpha-D-glucosamine + acetate [RHEA:67816]
Step 4 of 6: UDP-2,3-diacylglucosamine diphosphatase (EC 3.6.1.54). Genes: lpxH (TASI_0641, G4QAV5)
  UDP-2-N,3-O-bis[(3R)-3-hydroxytetradecanoyl]-alpha-D-glucosamine + H2O = 2-N,3-O-bis[(3R)-3-hydroxytetradecanoyl]-alpha-D-glucosaminyl 1-phosphate + UMP + 2 H(+) [RHEA:25213]
Step 6 of 6: tetraacyldisaccharide 4'-kinase (EC 2.7.1.130). Genes: lpxK (TASI_0917, G4Q9S0)
  a lipid A disaccharide + ATP = a lipid IVA + ADP + H(+) [RHEA:67840]

Pathway: lipid IV(A) biosynthesis (glycolipid biosynthesis) in Taylorella asinigenitalis MCE3.
